Organism: Halogeometricum borinquense DSM 11551. Proteins placed by automatic annotation (unreviewed entries).

Sub-pathway: glycine from L-serine
Step 1 of 1: glycine hydroxymethyltransferase (EC 2.1.2.1). Genes: glyA (Hbor_13750, E4NSG7), glyA (Hbor_39860, E4NW80)
  (6R)-5,10-methylene-5,6,7,8-tetrahydrofolate + glycine + H2O = (6S)-5,6,7,8-tetrahydrofolate + L-serine [RHEA:15481]

Pathway: glycine biosynthesis (amino-acid biosynthesis) in Halogeometricum borinquense DSM 11551.
